CTP biosynthesis via de novo pathway in Weissella muntiaci

Class: Pyrimidine metabolism. Proteins placed by automatic annotation (unreviewed entries).

Sub-pathway: UDP from UMP (UMPK route)
Step 1 of 1: UMP kinase (EC 2.7.4.22). Genes: pyrH (ESZ50_09865, A0A6C2C1X9)
  UMP + ATP = UDP + ADP [RHEA:24400]

Sub-pathway: CTP from UDP
Step 2 of 2: CTP synthase (glutamine hydrolyzing) (EC 6.3.4.2). Genes: pyrG (ESZ50_05270, A0A6C2C6L6)
  UTP + L-glutamine + ATP + H2O = CTP + L-glutamate + ADP + phosphate + 2 H(+) [RHEA:26426]
  L-glutamine + H2O = L-glutamate + NH4(+) [RHEA:15889]
  UTP + NH4(+) + ATP = CTP + ADP + phosphate + 2 H(+) [RHEA:16597]
